Reactions without an EC number in the metabolic network seed_Seed272560_3 of Burkholderia pseudomallei (strain K96243)

- H(+) (translocated) <=> H(+) [extracellular region]
- H(+) (translocated) <=> H(+) [cytoplasm]
- aldehyde dehydrogenase (glyoxylate, NAD) (rxn05734): NADH + 2 H(+) + oxalate <=> NAD(+) + glyoxylate + H2O [cytoplasm]. Genes: peg.3141 or peg.5217
- Glycolate oxidase (rxn08655): ubiquinol-8 + glyoxylate <=> ubiquinone-8 + glycolate [cytoplasm]. Genes: peg.5671 and peg.5672 and peg.5673
- Glycolate oxidase (rxn08657): 2-demethylmenaquinone-8 + glycolate => 2-demethylmenaquinol-8 + glyoxylate [cytoplasm]. Genes: peg.5671 and peg.5672 and peg.5673
- heptosyltransferase III (LPS core synthesis) (rxn08712): ADP-L-glycero-beta-D-manno-heptose + phospho-heptosyl-heptosyl-Kdo2-lipidA <=> ADP + H(+) + inner core oligosaccharide-lipid A [cytoplasm]. Genes: peg.3472
- thiazole phosphate synthesis (rxn09310): ATP + L-tyrosine + 1-deoxy-D-xylulose 5-phosphate + L-cysteine => 4-hydroxybenzyl alcohol + L-alanine + diphosphate + AMP + CO2 + H(+) + 4-methyl-5-(2-phosphooxyethyl)-thiazole + H2O [cytoplasm]. Genes: (peg.1367 and peg.5279) or (peg.2122 and peg.5279) or (peg.4511 and peg.5279) or (peg.4597 and peg.5279) or (peg.5279 and peg.568)
- R06063 (rxn04132): (S)-5-hydroxyisourate + H2O => (R)-allantoin + CO2 [cytoplasm]
- R06605 (rxn04457): (S)-2-oxo-4-hydroxy-4-carboxy-5-ureidoimidazoline + H(+) => (R)-allantoin + CO2 [cytoplasm]
- R06064 (rxn04133): (S)-5-hydroxyisourate + H2O => CO2 + allantoin [cytoplasm]
- NCAIR synthetase and NCAIR mutase (rxn05229): hydrogencarbonate + 5-amino-1-(5-phospho-beta-D-ribosyl)imidazole + ATP => ADP + H(+) + 5-amino-1-(5-phospho-D-ribosyl)imidazole-4-carboxylate + phosphate [cytoplasm]. Genes: peg.3371 and peg.3372
- rhamnosyltransferase I (LPS core biosynthesis) (rxn09225): inner core oligosaccharide-lipid A with Kdo(III) (E. coli) + dTDP-beta-L-rhamnose <=> dTDP + inner core oligosaccharide lipid A [cytoplasm]
- fatty-acid--CoA ligase (octadecenoate) (rxn09448): CoA + ATP + octadecenoate => (9Z)-octadecenoyl-CoA + diphosphate + AMP [cytoplasm]. Genes: peg.727 or peg.724 or peg.2547 or peg.1256 or peg.1549 or peg.2163 or peg.2169 or peg.2569 or peg.3178 or peg.4020 or peg.4766 or peg.5260 or peg.5297 or peg.5652
- fatty-acid--CoA ligase (hexadecenoate), peroxisomal (rxn09450): CoA + ATP + hexadecenoate => diphosphate + AMP + hexadecenoyl-CoA [cytoplasm]. Genes: peg.727 or peg.724 or peg.2547 or peg.1256 or peg.1549 or peg.2163 or peg.2169 or peg.2569 or peg.3178 or peg.4020 or peg.4766 or peg.5260 or peg.5297 or peg.5652
- 4-amino-5-hydroxymethyl-2-methylpyrimidine synthetase (rxn09997): 2 4-amino-5-hydroxymethyl-2-methylpyrimidine + 2 H(+) + 2 glycolaldehyde + O2 + 2 phosphate <=> 2 5-amino-1-(5-phospho-beta-D-ribosyl)imidazole + 2 H2O [cytoplasm]. Genes: peg.3639
- FMN-dependent monooxygenase (hexanesulfonate) (rxn10067): FMNH2 + 1-hexanesulfonic acid + O2 => FMN + sulfite + hexanal + H2O [cytoplasm]. Genes: peg.3995
- palmitoyl-cardiolipin synthase (rxn10334): Palmitoylcardiolipin (B. subtilis) + glycerol <=> 2 Phosphatidylglycerol dihexadecanoyl [cytoplasm]. Genes: peg.4552 or peg.2411 or peg.1932
- myristoyl-cardiolipin synthase (rxn10335): 2 Phosphatidylglycerol ditetradecanoyl <=> Myristoylcardiolipin (B. subtilis) + glycerol [cytoplasm]. Genes: peg.4552 or peg.2411 or peg.1932
- stearoyl-cardiolipin synthase (rxn10336): Stearoylcardiolipin (B. subtilis) + glycerol <=> 2 Phosphatidylglycerol dioctadecanoyl [cytoplasm]. Genes: peg.4552 or peg.2411 or peg.1932
- isoheptadecanoyl-cardiolipin synthase (rxn10337): 2 Diisoheptadecanoylphosphatidylglycerol <=> Isoheptadecanoylcardiolipin (B. subtilis) + glycerol [cytoplasm]. Genes: peg.4552 or peg.2411 or peg.1932
- anteisoheptadecanoyl-cardiolipin synthase (rxn10338): 2 Dianteisoheptadecanoylphosphatidylglycerol <=> Anteisoheptadecanoylcardiolipin (B. subtilis) + glycerol [cytoplasm]. Genes: peg.4552 or peg.2411 or peg.1932
- isotetradecanoyl-cardiolipin synthase (rxn10339): Isotetradecanoylcardiolipin (B. subtilis) + glycerol <=> 2 Diisotetradecanoylphosphatidylglycerol [cytoplasm]. Genes: peg.4552 or peg.2411 or peg.1932
- isopentadecanoyl-cardiolipin synthase (rxn10340): 2 Diisopentadecanoylphosphatidylglycerol <=> Isopentadecanoylcardiolipin (B. subtilis) + glycerol [cytoplasm]. Genes: peg.4552 or peg.2411 or peg.1932
- anteisopentadecanoyl-cardiolipin synthase (rxn10341): 2 Dianteisopentadecanoylphosphatidylglycerol <=> Anteisopentadecanoylcardiolipin (B. subtilis) + glycerol [cytoplasm]. Genes: peg.4552 or peg.2411 or peg.1932
- isohexadecanoyl-cardiolipin synthase (rxn10342): 2 Diisohexadecanoylphosphatidylglycerol <=> Isohexadecanoylcardiolipin (B. subtilis) + glycerol [cytoplasm]. Genes: peg.4552 or peg.2411 or peg.1932
- 2-octaprenyl-6-methoxyphenol hydroxylase (rxn12224): 2-methoxy-6-(all-trans-octaprenyl)phenol + O2 => 6-methoxy-2-all-trans-octaprenyl-1,4-benzoquinone + H2O [cytoplasm]. Genes: peg.5151
- methionyl aminopeptidase (rxn12634): glycine + L-glutamate <=> Gly glu L + H2O [cytoplasm]. Genes: peg.3362 or peg.1292 or peg.4449 or peg.4479 or peg.4899
- methionyl aminopeptidase (rxn12636): L-alanine + L-methionine <=> Met L ala L + H2O [cytoplasm]. Genes: peg.3362 or peg.1292 or peg.4449 or peg.4479 or peg.4899
- methionyl aminopeptidase (rxn12638): Gly pro L + H2O => L-proline + glycine [cytoplasm]. Genes: peg.3362 or peg.1292 or peg.4449 or peg.4479 or peg.4899
- methionyl aminopeptidase (rxn12640): L-alanine + L-glutamate <=> Ala L glu L + H2O [cytoplasm]. Genes: peg.3362 or peg.1292 or peg.4449 or peg.4479 or peg.4899
- methionyl aminopeptidase (rxn12644): L-alanine + L-threonine <=> Ala L Thr L + H2O [cytoplasm]. Genes: peg.3362 or peg.1292 or peg.4449 or peg.4479 or peg.4899
- methionyl aminopeptidase (rxn12645): L-asparagine + glycine <=> Gly asn L + H2O [cytoplasm]. Genes: peg.3362 or peg.1292 or peg.4449 or peg.4479 or peg.4899
- LPS heptose kinase II (LPS core synthesis) (rxn08709): ADP + H(+) + phospho-heptosyl-phospho-heptosyl-heptosyl-Kdo2-lipidA <=> ATP + inner core oligosaccharide-lipid A [cytoplasm]
- glucosyltransferase I (LPS core synthesis) (rxn08618): UDP + galactosyl-inner core polysaccharide-lipid A <=> UDP-alpha-D-glucose + inner core oligosaccharide lipid A [cytoplasm]
- Peptidoglycan subunit synthesis (rxn10199): di-trans,octa-cis-undecaprenyl diphosphate + Peptidoglycan polymer (n subunits) <=> di-trans,octa-cis-undecaprenyl diphospho-[N-acetyl-alpha-D-glucosaminyl-(1->4)]-N-acetyl-alpha-D-muramoyl-L-alanyl-D-glutamyl-meso-2,6-diaminopimeloyl-D-alanyl-D-alanine + Peptidoglycan polymer (n-1 subunits) [cytoplasm]. Genes: peg.1645 or peg.522 or peg.5330 or peg.536
- heptosyltransferase IV (LPS core synthesis) (rxn08713): ADP-L-glycero-beta-D-manno-heptose + glucosyl-glucosyl-galactosyl-glucosyl-inner core oligosaccharide lipid A + 3 H(+) <=> ADP + Core oligosaccharide lipid A [cytoplasm]
- 3-deoxy-D-manno-octulosonic acid transferase III (LPS core biosynthesis) (rxn08954): CMP + inner core oligosaccharide-lipid A with Kdo(III) (E. coli) + H(+) <=> CMP-3-deoxy-beta-D-manno-octulosonate + phospho-heptosyl-phospho-heptosyl-heptosyl-Kdo2-lipidA [cytoplasm]
- succinate dehyrdogenase (rxn10126): FADH2 + ubiquinone-8 + 2 H(+) => FAD + ubiquinol-8 [cytoplasm]. Genes: peg.1766 and peg.1767 and peg.1768 and peg.1769
- Trimethylamine N-oxide reductase (demethylmenaquinol 8) (rxn09315): trimethylamine + 2-demethylmenaquinone-8 + H2O <=> H(+) + 2-demethylmenaquinol-8 + trimethylamine N-oxide [cytoplasm]. Genes: peg.1640 and peg.1641 and peg.1642
- [Acyl-carrier-protein] acetyltransferase (rxn05458): hexadecanoyl-CoA + ACP <=> CoA + palmitoyl-[acyl-carrier protein] [cytoplasm]. Genes: peg.985 or peg.4759 or peg.725
- [Acyl-carrier-protein] acetyltransferase (rxn05457): tetradecanoyl-CoA + ACP <=> CoA + myristoyl-[acyl-carrier protein] [cytoplasm]. Genes: peg.985 or peg.4759 or peg.725
- galactosyltransferase I (LPS core synthesis) (rxn08583): UDP + galactosyl-glucosyl-inner core oligosaccharide lipid A + H(+) <=> UDP-alpha-D-glucose + galactosyl-inner core polysaccharide-lipid A [cytoplasm]
- glucosyltransferase II (LPS core synthesis) (rxn08619): UDP + glucosyl-galactosyl-glucosyl-inner core oligosaccharide lipid A + H(+) <=> UDP-alpha-D-glucose + galactosyl-glucosyl-inner core oligosaccharide lipid A [cytoplasm]
- glucosyltransferase III (LPS core synthesis) (rxn08620): UDP + glucosyl-glucosyl-galactosyl-glucosyl-inner core oligosaccharide lipid A + H(+) <=> UDP-alpha-D-glucose + glucosyl-galactosyl-glucosyl-inner core oligosaccharide lipid A [cytoplasm]
- O-acetyl-L-homoserine acetate-lyase (L-homocysteine forming) (rxn06078): thiosulfate + O-acetyl-L-homoserine + Thioredoxin <=> L-homocysteine + acetate + sulfite + trdox [cytoplasm]. Genes: peg.336 or peg.1739
- R03314 (rxn02374): L-glutamate 5-semialdehyde => (S)-1-pyrroline-5-carboxylate + H(+) + H2O [cytoplasm]
- LPS heptose kinase I (LPS core synthesis) (rxn08708): ADP + H(+) + phospho-heptosyl-heptosyl-Kdo2-lipidA <=> heptosyl-heptosyl-kdo2-lipidA + ATP [cytoplasm]
- ATP:5-dehydro-2-deoxy-D-gluconate 6-phosphotransferase (rxn03932): DKH + ATP <=> ADP + 6-phospho-5-dehydro-2-deoxy-D-gluconate [cytoplasm]. Genes: peg.3760 and peg.3763
- Glycolate oxidase (rxn08656): menaquinone-8 + glycolate => menaquinol-8 + glyoxylate [cytoplasm]. Genes: peg.5671 and peg.5672 and peg.5673
- 2C-methyl-D-erythritol 2,4 cyclodiphosphate dehydratase (rxn05293): 2-C-methyl-D-erythritol 2,4-cyclic diphosphate + NADH => NAD(+) + (2E)-4-hydroxy-3-methylbut-2-enyl diphosphate + H2O [cytoplasm]. Genes: peg.4365
- (rxn11545): 2 Precorrin 3A + 2 H(+) + O2 <=> 2 Precorrin 3B [cytoplasm]. Genes: peg.4791
- Trimethylamine N-oxide reductase (menaquinol 8) (rxn09313): trimethylamine + menaquinone-8 + H2O <=> menaquinol-8 + H(+) + trimethylamine N-oxide [cytoplasm]. Genes: peg.1640 and peg.1641 and peg.1642
- RXN0-5061.c (rxn08711): ADP-L-glycero-beta-D-manno-heptose + L-alpha-D-Hep-(1->5)-[alpha-Kdo-(2->4)]-alpha-Kdo-(2->6)-lipid A (E. coli) <=> ADP + heptosyl-heptosyl-kdo2-lipidA + H(+) [cytoplasm]. Genes: peg.2075 or peg.196 or peg.2072 or peg.3346
- S-adenosylmethione:2-demethylmenaquinone methyltransferase (rxn10094): S-adenosyl-L-methionine + 2-demethylmenaquinone-8 => S-adenosyl-L-homocysteine + menaquinone-8 + H(+) [cytoplasm]. Genes: peg.3122 or peg.2402
- FMNH2-dependent monooxygenase (ethanesulfonate) (rxn08469): FMNH2 + H(+) + ethane-1-sulfonate + O2 => FMN + sulfite + acetaldehyde + H2O [cytoplasm]. Genes: peg.3995
- FMNH2-dependent monooxygenase (sulfoacetate) (rxn08471): FMNH2 + sulfoacetate + H(+) + O2 => FMN + glyoxylate + sulfite + H2O [cytoplasm]. Genes: peg.3995
- Dimethyl sulfoxide reductase (Menaquinol 8) (rxn08354): menaquinol-8 + dimethyl sulfoxide <=> menaquinone-8 + dimethyl sulfide + H2O [cytoplasm]. Genes: peg.1640 and peg.1641 and peg.1642
- aldehyde dehydrogenase (aminoacetaldehyde, NAD) (rxn05735): NADH + 2 H(+) + glycine <=> NAD(+) + aminoacetaldehyde + H2O [cytoplasm]. Genes: peg.3141 or peg.5217
- R04175 (rxn02916): 6-amino-2-oxohexanoate => Delta(1)-piperideine-2-carboxylate + H2O [cytoplasm]
- Dimethyl sulfoxide reductase (Demethylmenaquinol 8) (rxn08356): 2-demethylmenaquinone-8 + dimethyl sulfide + H2O <=> 2-demethylmenaquinol-8 + dimethyl sulfoxide [cytoplasm]. Genes: peg.1640 and peg.1641 and peg.1642
- (bio00049): 0.140266679860475 UTP + 0.20910125423645 GTP + 0.129876555426366 CTP + 0.0043213296398892 (6S)-5,6,7,8-tetrahydrofolate + 0.0043213296398892 adenosylcob(III)alamin + 0.500058227660912 L-alanine + 0.0926226477873489 L-histidine + 0.234678731191541 L-asparagine + 0.215425708898665 L-proline + 0.0043213296398892 CoA + 0.0043213296398892 spermidine + 0.0043213296398892 Ca(2+) + 0.0043213296398892 S-adenosyl-L-methionine + 0.0043213296398892 (6R)-10-formyltetrahydrofolate + 0.0043213296398892 (6S)-5-methyl-5,6,7,8-tetrahydrofolate + 0.0043213296398892 FAD + 0.333545602425228 L-lysine + 0.438656697105253 L-leucine + 0.234678731191541 L-aspartate + 0.2825511109468 L-isoleucine + 0.0290879211175021 di-trans,octa-cis-undecaprenyl diphosphate + 0.0551573071093201 L-tryptophan + 0.0043213296398892 NAD(+) + 0.0043213296398892 NADP(+) + 0.411598395504455 L-valine + 0.0043213296398892 ubiquinone-8 + 0.0043213296398892 heme b + 40.1701382876085 ATP + 0.13425080409627 L-tyrosine + 0.0043213296398892 Fe(2+) + 0.0043213296398892 Fe(3+) + 0.0043213296398892 Zn(2+) + 0.246646826130356 L-threonine + 0.0043213296398892 pyridoxal 5'-phosphate + 0.0043213296398892 Mn(2+) + 0.0043213296398892 thiamine diphosphate + 0.0043213296398892 riboflavin + 0.00750317591725301 dATP + 0.59580298717143 glycine + 0.0159873567917752 dGTP + 0.0159873567917752 dCTP + 0.256013161299863 L-glutamine + 0.00750317591725301 dTTP + 0.0290879211175021 Core oligosaccharide lipid A + 0.0043213296398892 glutathione + 0.0106480421341882 Dianteisoheptadecanoylphosphatidylglycerol + 0.0106480421341882 Diisoheptadecanoylphosphatidylglycerol + DNA replication + 0.0043213296398892 sulfate + 0.0106480421341882 Anteisoheptadecanoylcardiolipin (B. subtilis) + 0.0106480421341882 Isoheptadecanoylcardiolipin (B. subtilis) + 0.0106480421341882 Stearoylcardiolipin (B. subtilis) + 0.0043213296398892 Mg(2+) + 0.0106480421341882 Dianteisoheptadecanoylphosphatidylethanolamine + 0.0106480421341882 Diisoheptadecanoylphosphatidylethanolamine + 0.0043213296398892 Cu(2+) + 0.0106480421341882 phosphatidylethanolamine dioctadecanoyl + 0.0043213296398892 chloride + 0.0106480421341882 Phosphatidylglycerol dioctadecanoyl + 0.209701837406189 L-serine + 0.0889801841103183 L-cysteine + 0.149341010758254 L-methionine + 0.288274982439277 L-arginine + 0.0043213296398892 ACP + 0.256013161299863 L-glutamate + 0.180562127989944 L-phenylalanine + 0.0290879211175021 Peptidoglycan polymer (n subunits) + Protein biosynthesis + RNA transcription + 0.0043213296398892 Co(2+) + 0.0043213296398892 K(+) + 34.7964804613849 H2O => biomass + 40 ADP + 0.602401711713774 diphosphate + 0.0043213296398892 Cobinamide + 0.0043213296398892 5,6-dimethylbenzimidazole + 0.0043213296398892 Apoprotein [acyl carrier protein] + 0.0290879211175021 Peptidoglycan polymer (n-1 subunits) + 39.9956786703601 phosphate [cytoplasm]
- (rxn04386): L-threonine => O-phospho-L-threonine [cytoplasm]. Genes: peg.4453 or peg.4735
